Membrane Lipid Metabolism in Dysgonomonas macrotermitis DSM 27370
Subsystem of EMBL GEMs Dysgonomonas macrotermitis DSM 27370, a genome-scale metabolic model of Dysgonomonas macrotermitis DSM 27370. It holds 22 reactions and 7 genes.
The model file names no subsystems; reactions are grouped by the subsystem or pathway that their identifiers have in BiGG, VMH, KEGG or MetaCyc, so a group may be only a fragment of its pathway.

1. Acetyl-CoA acyltransferase (hexadecanoyl-CoA), (r)
   3-Oxooctadecanoyl-CoA + CoA <=> Acetyl-CoA + Palmitoyl-CoA (n-C16:0CoA)  (cytosol)

2. Acetyl-CoA C-acyltransferase (tetradecanoyl-CoA) (r), EC 2.3.1.9
   Acetyl-CoA + Tetradecanoyl-CoA (n-C14:0CoA) <=> 3-Oxohexadecanoyl-CoA + CoA  (cytosol)

3. 3-hydroxyacyl-CoA dehydrogenase (3-oxohexadecanoyl-CoA), EC 1.1.1.35
   3-Oxohexadecanoyl-CoA + H+ + NADH <=> (S)-3-Hydroxyhexadecanoyl-CoA + NAD+  (cytosol)
   Genes: WP_062179586.1

4. 3-hydroxyacyl-CoA dehydratase (3-hydroxyhexadecanoyl-CoA), EC 4.2.1.74
   (S)-3-Hydroxyhexadecanoyl-CoA <=> H2O + Trans-Hexadec-2-enoyl-CoA  (cytosol)

5. 3-cis-2-trans-enoyl-CoA isomerase, EC 5.3.3.8
   Hexadecenoyl-CoA (n-C16:1CoA) <=> Trans-Hexadec-2-enoyl-CoA  (cytosol)

6. Acetyl-CoA carboxylase, EC 6.4.1.2
   Acetyl-CoA + ATP + Bicarbonate => ADP + H+ + Malonyl-CoA + Phosphate  (cytosol)
   Genes: WP_062182339.1 and WP_062185015.1

7. Malonyl-CoA-ACP transacylase, EC 2.3.1.86
   Acyl carrier protein + Malonyl-CoA <=> CoA + Malonyl-[acyl-carrier protein]  (cytosol)
   Genes: WP_062182704.1

8. Beta-ketoacyl-ACP synthase, EC 2.3.1.86
   Acetyl-ACP + H+ + Malonyl-[acyl-carrier protein] => Acyl carrier protein + Acetoacetyl-ACP + CO2  (cytosol)
   Genes: WP_062177758.1 or WP_062182213.1

9. Acetyl-CoA ACP transacylase, EC 2.3.1.86
   Acyl carrier protein + Acetyl-CoA <=> Acetyl-ACP + CoA  (cytosol)
   Genes: WP_062177758.1 or WP_062182213.1

10. Beta-ketoacyl-ACP synthase (2), EC 2.3.1.180
   Acetyl-CoA + H+ + Malonyl-[acyl-carrier protein] => Acetoacetyl-ACP + CO2 + CoA  (cytosol)
   Genes: WP_062177758.1 or WP_062182213.1

11. 3-hydroxy-myristoyl-ACP synthesis
   Dodecanoyl-ACP (n-C12:0ACP) + 2 H+ + Malonyl-[acyl-carrier protein] + NADPH => (R)-3-Hydroxytetradecanoyl-[acyl-carrier protein] + Acyl carrier protein + CO2 + NADP+  (cytosol)
   Genes: WP_062180062.1 and WP_062182213.1

12. Malonyl-ACP decarboxylase, EC 4.1.1.87
   H+ + Malonyl-[acyl-carrier protein] => Acetyl-ACP + CO2  (cytosol)
   Genes: WP_062177758.1 or WP_062182213.1

13. Acyl-CoA dehydrogenase (octadecanoyl-CoA)
   FAD + Stearoyl-CoA (n-C18:0CoA) <=> FADH2 + Trans-Octadec-2-enoyl-CoA  (cytosol)

14. 3-cis-2-trans-enoyl-CoA isomerase, EC 5.3.3.8
   Octadecenoyl-CoA (n-C18:1CoA) <=> Trans-Octadec-2-enoyl-CoA  (cytosol)

15. 3-hydroxyacyl-CoA dehydratase (3-hydroxyoctadecanoyl-CoA), EC 4.2.1.134
   (S)-3-Hydroxyoctadecanoyl-CoA <=> H2O + Trans-Octadec-2-enoyl-CoA  (cytosol)

16. 3-hydroxyacyl-CoA dehydrogenase (acetoacetyl-CoA), EC 1.1.1.35
   Acetoacetyl-CoA + H+ + NADH <=> (S)-3-Hydroxybutanoyl-CoA + NAD+  (cytosol)
   Genes: WP_062179586.1

17. 3-hydroxyacyl-CoA dehydrogenase (3-oxohexanoyl-CoA), EC 1.1.1.35
   3-Oxohexanoyl-CoA + H+ + NADH <=> (S)-3-Hydroxyhexanoyl-CoA + NAD+  (cytosol)
   Genes: WP_062179586.1

18. 3-hydroxyacyl-CoA dehydrogenase (3-oxooctanoyl-CoA), EC 1.1.1.35
   3-Oxooctanoyl-CoA + H+ + NADH <=> (S)-3-Hydroxyoctanoyl-CoA + NAD+  (cytosol)
   Genes: WP_062179586.1

19. 3-hydroxyacyl-CoA dehydrogenase (3-oxodecanoyl-CoA), EC 1.1.1.35
   3-Oxodecanoyl-CoA + H+ + NADH <=> (S)-3-Hydroxydecanoyl-CoA + NAD+  (cytosol)
   Genes: WP_062179586.1

20. 3-hydroxyacyl-CoA dehydrogenase (3-oxododecanoyl-CoA), EC 1.1.1.35
   3-Oxododecanoyl-CoA + H+ + NADH <=> (S)-3-Hydroxydodecanoyl-CoA + NAD+  (cytosol)
   Genes: WP_062179586.1

21. 3-hydroxyacyl-CoA dehydrogenase (3-oxotetradecanoyl-CoA), EC 1.1.1.35
   3-Oxotetradecanoyl-CoA + H+ + NADH <=> (S)-3-Hydroxytetradecanoyl-CoA + NAD+  (cytosol)
   Genes: WP_062179586.1

22. 3-hydroxyacyl-CoA dehydrogenase (3-oxooctadecanoyl-CoA), peroxisomal, EC 1.1.1.35
   3-Oxooctadecanoyl-CoA + H+ + NADH <=> (S)-3-Hydroxyoctadecanoyl-CoA + NAD+  (cytosol)
   Genes: WP_062179586.1